Pathway: Biosynthesis of unsaturated fatty acids - Frateuria aurantia
KEGG pathway fau01040
Organism: Frateuria aurantia (Prokaryotes > Bacteria > other Gammaproteobacteria > Frateuria)
Projected from a reference pathway through KEGG orthologs, so not all of it need apply to this organism.
Class: Metabolism > Lipid metabolism

Reactions:
Palmitoyl-CoA => Hexadecanoic acid. Palmitoyl-CoA + H2O <=> CoA + Hexadecanoic acid (R01274, EC 3.1.2.2, 3.1.2.20, 3.1.2.-). Catalysed by acyl-CoA thioesterase I: Fraau_2309; acyl-CoA thioesterase II: Fraau_0818.
Stearoyl-CoA => Oleoyl-CoA. Stearoyl-CoA + 2 Ferrocytochrome b5 + Oxygen + 2 H+ <=> Oleoyl-CoA + 2 Ferricytochrome b5 + 2 H2O (R02222, EC 1.14.19.1). Catalysed by stearoyl-CoA desaturase (Delta-9 desaturase): Fraau_3228.
Links Stearoyl-CoA and Oleoyl-CoA. Stearoyl-CoA + NADPH + H+ + Oxygen <=> Oleoyl-CoA + NADP+ + 2 H2O (R12048, EC 1.14.19.-). Catalysed by NADPH-dependent stearoyl-CoA 9-desaturase: Fraau_2467; stearoyl-CoA 9-desaturase NADPH oxidoreductase: Fraau_2466.
Palmitoyl-CoA => Palmitoleoyl-CoA. Palmitoyl-CoA + 2 Ferrocytochrome b5 + Oxygen + 2 H+ <=> Palmitoleoyl-CoA + 2 Ferricytochrome b5 + 2 H2O (R12173, EC 1.14.19.1). Catalysed by stearoyl-CoA desaturase (Delta-9 desaturase): Fraau_3228.
